phosphatidylcholine biosynthesis II

Organism: Camptotheca acuminata
Source: CacuminataCyc enzyme list, placed on PMN pathways by enzyme name (computationally predicted pathway/genome database)

Reactions in order:
1. S-adenosyl-L-methionine + O-phosphoethanolamine => H+ + S-adenosyl-L-homocysteine + N-methylethanolamine phosphate (EC 2.1.1.103; 2.1.1.103-RXN)
   enzyme: phosphoethanolamine N-methyltransferase, encoded by CACGENE26637, CACGENE10905, CACGENE17430, CACGENE00583, CACGENE19546, CACGENE23515, CACGENE24968
2. S-adenosyl-L-methionine + N-methylethanolamine phosphate => H+ + N-dimethylethanolamine phosphate + S-adenosyl-L-homocysteine (EC 2.1.1.103; RXN-5642)
   no enzyme is linked to this step in the database
3. S-adenosyl-L-methionine + N-dimethylethanolamine phosphate => H+ + phosphocholine + S-adenosyl-L-homocysteine (EC 2.1.1.103; RXN-5643)
   no enzyme is linked to this step in the database
4. H+ + phosphocholine + CTP => CDP-choline + diphosphate (EC 2.7.7.15; 2.7.7.15-RXN)
   enzyme: CTP:phosphocholine cytidylyltransferase, encoded by CACGENE10664, CACGENE21325
5. a 1,2-diacyl-sn-glycerol + CDP-choline => a phosphatidylcholine + CMP + H+ (EC 2.7.8.2; RXN-5781)
   enzyme: diacylglycerol cholinephosphotransferase, encoded by CACGENE16546, CACGENE17610, CACGENE24605

Genes (12): CACGENE26637, CACGENE10905, CACGENE17430, CACGENE00583, CACGENE19546, CACGENE23515, CACGENE24968, CACGENE10664, CACGENE21325, CACGENE16546, CACGENE17610, CACGENE24605

Identifier: PWY4FS-2
Pathway class: Phosphatidylcholine Biosynthesis
Evidence in the reference record: experimental
References: PMID 11115895, 16666464, 16666397, 7998981

Summary (from the reference record of this pathway):
Phosphatidylcholine is one of the major constituents of membrane phospholipids (see superpathway of phospholipid biosynthesis II (plants)). The phosphatidylcholine biosynthetic pathways vary among different organisms. There are at least four alternative routes have been reported in plants. Two additional routes were reported in animals[PMID 438165] and bacteria[PMID 10858449]. 1) The Kennedy pathway (phosphatidylcholine biosynthesis I) depends on choline kinase and on the availability of choline. 2) The second pathway (depicted here) depends on three consecutive N-methylation steps that are carried out on phospho-bases, phosphoethanolamine, phospho-N-methylethanolamine, and phospho-N-dimethylethanolamine. 3) The third pathway (phosphatidylcholine biosynthesis III) depends on an initial N-methylation with phospho-base phosphoethanolamine, and followed by two downstream N-methylations on phosphatidyl-bases, phosphatidyl-N-methylethanolamine and phosphatidyl-N-dimethylethanolamine. In plants, phosphatidyl-N-methylethanolamine is believed to be derived from CDP-methylethanolamine, whereas in animals, it is a direct methylation product from phosphatidylethanolamine[PMID 438165]. 4) The forth pathway (phosphatidylcholine biosynthesis IV) depends on two N-methylations with phospho-base phosphoethanolamine and phospho-N-methylethanolamine, followed by a downstream N-methylation on phosphatidyl-base phosphatidyl-N-dimethylethanolamine. Radio tracer experiments with crude cell extracts suggested such a pathway in Lemna and carrot[PMID 16666464], but not in soybean. An Arabidopsis gene (AtNMT1) was isolated through functional complementation of a yeast mutant deficient in phosphatidylcholine. Assay of the AtNMT1 recombinant enzyme indicated that it catalyzes three sequential methylations of phosphoethanolamine to form phosphocholine[PMID 11115895].
